A KEGG organism pathway
Organism: Clavibacter californiensis (Prokaryotes > Bacteria > Actinomycetota > Clavibacter)
Derived from the reference map by orthology, which does not show that the pathway is active here.
Only part of this genome's gene assignments is listed here.

## Reaction sequence 1
1. Acetyl-CoA <=> Acetyl phosphate. Acetyl-CoA + Orthophosphate <=> CoA + Acetyl phosphate (R00230, EC 2.3.1.8). Catalysed by phosphate acetyltransferase: pta (FGD68_06555).
2. Acetyl phosphate <=> Acetate. ATP + Acetate <=> ADP + Acetyl phosphate (R00315, EC 2.7.2.1). Catalysed by acetate kinase: FGD68_06560.

## Reaction sequence 2 (genes listed for only part of it)
1. Acetyl-CoA => Pyruvate. Reaction R01196 or R10866.
2. Pyruvate => Phosphoenolpyruvate. Reaction R00199 or R00206.
3. Phosphoenolpyruvate => Oxaloacetate. Orthophosphate + Oxaloacetate <=> H2O + Phosphoenolpyruvate + CO2 (R00345, EC 4.1.1.31). Catalysed by phosphoenolpyruvate carboxylase: FGD68_03885.
  Alternative to steps 2-3: Pyruvate => Oxaloacetate. ATP + Pyruvate + HCO3- <=> ADP + Orthophosphate + Oxaloacetate (R00344, EC 6.4.1.1). Catalysed by pyruvate carboxylase: FGD68_11870.
4. Oxaloacetate => (S)-Malate. Reaction R00342.
5. (S)-Malate <=> Fumarate. (S)-Malate <=> Fumarate + H2O (R01082, EC 4.2.1.2). Catalysed by fumarate hydratase, class II: FGD68_13580.
6. Fumarate <=> Succinate. Quinone + Succinate <=> Hydroquinone + Fumarate (R02164, EC 1.3.5.1). Catalysed by succinate dehydrogenase flavoprotein subunit: sdhA (FGD68_06920); succinate dehydrogenase iron-sulfur subunit: FGD68_06915; succinate dehydrogenase cytochrome b subunit: sdhC (FGD68_06930).
7. Succinate => Succinyl-CoA. ATP + Succinate + CoA <=> ADP + Orthophosphate + Succinyl-CoA (R00405, EC 6.2.1.5). Catalysed by succinyl-CoA synthetase alpha subunit: sucD (FGD68_15050); succinyl-CoA synthetase beta subunit: sucC (FGD68_15055).
8. Succinyl-CoA => 2-Oxoglutarate. Reaction R01197.
9. 2-Oxoglutarate => Isocitrate. Isocitrate + NADP+ <=> 2-Oxoglutarate + CO2 + NADPH + H+ (R00267, EC 1.1.1.42). Catalysed by isocitrate dehydrogenase: FGD68_14985.
10. Isocitrate => cis-Aconitate. Isocitrate <=> cis-Aconitate + H2O (R01900, EC 4.2.1.3). Catalysed by aconitate hydratase A / 2-methylisocitrate dehydratase: acnA (FGD68_10725).
11. cis-Aconitate => Citrate. Citrate <=> cis-Aconitate + H2O (R01325, EC 4.2.1.3). Catalysed by aconitate hydratase A / 2-methylisocitrate dehydratase: acnA.
12. Citrate => (3S)-Citryl-CoA. Reaction R01322.
13. (3S)-Citryl-CoA => Oxaloacetate + Acetyl-CoA. Reaction R00354.

## Further reactions
  10-Formyltetrahydrofolate => 5,10-Methenyltetrahydrofolate. 5,10-Methenyltetrahydrofolate + H2O <=> 10-Formyltetrahydrofolate + H+ (R01655, EC 3.5.4.9). Catalysed by methylenetetrahydrofolate dehydrogenase (NADP+) / methenyltetrahydrofolate cyclohydrolase: FGD68_14915.
  5,10-Methenyltetrahydrofolate => 5,10-Methylenetetrahydrofolate. 5,10-Methylenetetrahydrofolate + NADP+ <=> 5,10-Methenyltetrahydrofolate + NADPH (R01220, EC 1.5.1.5). Catalysed by methylenetetrahydrofolate dehydrogenase (NADP+) / methenyltetrahydrofolate cyclohydrolase: FGD68_14915.
  Acetate => Acetyl-CoA. ATP + Acetate + CoA <=> AMP + Diphosphate + Acetyl-CoA (R00235, EC 6.2.1.1). Catalysed by acetyl-CoA synthetase: acs (FGD68_06690), acs (FGD68_11380), FGD68_12130.

The pathway described above: Carbon fixation pathways in prokaryotes - Clavibacter californiensis
KEGG pathway ccaf00720
Class: Metabolism > Energy metabolism

## Modules complete in this genome
  Phosphate acetyltransferase-acetate kinase pathway, acetyl-CoA => acetate (M00579)
